Pathway: Alanine, aspartate and glutamate metabolism - Paraoerskovia sediminicola
KEGG pathway psek00250
Organism: Paraoerskovia sediminicola (Prokaryotes > Bacteria > Actinomycetota > Paraoerskovia)
Projected from a reference pathway through KEGG orthologs, so not all of it need apply to this organism.
Class: Metabolism > Amino acid metabolism

## Reactions
- Succinate semialdehyde => Succinate. Succinate semialdehyde + NAD+ + H2O <=> Succinate + NADH + H+ (R00713, EC 1.2.1.16). Catalysed by succinate-semialdehyde dehydrogenase / glutarate-semialdehyde dehydrogenase: gabD (GCM125_10310), GCM125_24240.
- Succinate semialdehyde => Succinate. Succinate semialdehyde + NADP+ + H2O <=> Succinate + NADPH + H+ (R00714, EC 1.2.1.16, 1.2.1.79). Catalysed by succinate-semialdehyde dehydrogenase / glutarate-semialdehyde dehydrogenase: gabD, GCM125_24240.
- L-Glutamate <=> Ammonia + 2-Oxoglutarate. L-Glutamate + NAD+ + H2O <=> 2-Oxoglutarate + Ammonia + NADH + H+ (R00243, EC 1.4.1.3). Catalysed by glutamate dehydrogenase (NAD(P)+): GCM125_21060.
- L-Glutamate <=> Ammonia + 2-Oxoglutarate. L-Glutamate + NADP+ + H2O <=> 2-Oxoglutarate + Ammonia + NADPH + H+ (R00248, EC 1.4.1.13, 1.4.1.3). Catalysed by glutamate dehydrogenase (NAD(P)+): GCM125_21060; glutamate synthase (NADPH) large chain: GCM125_28370; glutamate synthase (NADPH) small chain: gltD (GCM125_28380).
- L-Glutamine + 2-Oxoglutarate => L-Glutamate. 2 L-Glutamate + NADP+ <=> L-Glutamine + 2-Oxoglutarate + NADPH + H+ (R00114, EC 1.4.1.13). Catalysed by glutamate synthase (NADPH) large chain: GCM125_28370; glutamate synthase (NADPH) small chain: gltD.
- L-Glutamate => L-Glutamine. ATP + L-Glutamate + Ammonia <=> ADP + Orthophosphate + L-Glutamine (R00253, EC 6.3.1.2). Catalysed by glutamine synthetase: glnA (GCM125_25790), GCM125_25830.
- L-Glutamine => Ammonia + L-Glutamate. L-Glutamine + H2O <=> L-Glutamate + Ammonia (R00256, EC 3.5.1.2, 6.3.5.5). Catalysed by carbamoyl-phosphate synthase large subunit: GCM125_29680; carbamoyl-phosphate synthase small subunit: carA (GCM125_29690); phosphoribosylformylglycinamidine synthase subunit PurQ / glutaminase: purQ (GCM125_08810).
- L-Glutamine => Carbamoyl phosphate. 2 ATP + L-Glutamine + HCO3- + H2O <=> 2 ADP + Orthophosphate + L-Glutamate + Carbamoyl phosphate (R00575, EC 6.3.5.5). Catalysed by carbamoyl-phosphate synthase large subunit: GCM125_29680; carbamoyl-phosphate synthase small subunit: carA.
- L-Glutamine => D-Glucosamine 6-phosphate. L-Glutamine + D-Fructose 6-phosphate <=> L-Glutamate + D-Glucosamine 6-phosphate (R00768, EC 2.6.1.16). Catalysed by glutamine---fructose-6-phosphate transaminase (isomerizing): glmS (GCM125_04610).
- L-Glutamine => 5-Phosphoribosylamine. 5-Phosphoribosylamine + Diphosphate + L-Glutamate <=> L-Glutamine + 5-Phospho-alpha-D-ribose 1-diphosphate + H2O (R01072, EC 2.4.2.14). Catalysed by amidophosphoribosyltransferase: purF (GCM125_08540).
- (S)-1-Pyrroline-5-carboxylate <=> L-Glutamate. (S)-1-Pyrroline-5-carboxylate + NAD+ + 2 H2O <=> L-Glutamate + NADH + H+ (R00707, EC 1.2.1.88). Catalysed by RHH-type transcriptional regulator, proline utilization regulon repressor / proline dehydrogenase / delta 1-pyrroline-5-carboxylate dehydrogenase: GCM125_21110.
- (S)-1-Pyrroline-5-carboxylate <=> L-Glutamate. (S)-1-Pyrroline-5-carboxylate + NADP+ + 2 H2O <=> L-Glutamate + NADPH + H+ (R00708, EC 1.2.1.88). Catalysed by RHH-type transcriptional regulator, proline utilization regulon repressor / proline dehydrogenase / delta 1-pyrroline-5-carboxylate dehydrogenase: GCM125_21110.
- Pyruvate => L-Alanine. L-Alanine + NAD+ + H2O <=> Pyruvate + Ammonia + NADH + H+ (R00396, EC 1.4.1.1). Catalysed by alanine dehydrogenase: ald (GCM125_29980).
- L-Aspartate => Oxaloacetate. L-Aspartate + H2O + Oxygen <=> Oxaloacetate + Ammonia + Hydrogen peroxide (R00357, EC 1.4.3.16). Catalysed by L-aspartate oxidase: nadB (GCM125_19090).
- L-Aspartate <=> D-Aspartate (R00491, EC 5.1.1.13). Catalysed by aspartate racemase: GCM125_26990.
- L-Aspartate => N6-(1,2-Dicarboxyethyl)-AMP. GTP + IMP + L-Aspartate <=> GDP + Orthophosphate + N6-(1,2-Dicarboxyethyl)-AMP (R01135, EC 6.3.4.4). Catalysed by adenylosuccinate synthase: purA (GCM125_08860).
- N6-(1,2-Dicarboxyethyl)-AMP => Fumarate. N6-(1,2-Dicarboxyethyl)-AMP <=> Fumarate + AMP (R01083, EC 4.3.2.2). Catalysed by adenylosuccinate lyase: GCM125_09680.
- L-Aspartate => N-Carbamoyl-L-aspartate. Carbamoyl phosphate + L-Aspartate <=> Orthophosphate + N-Carbamoyl-L-aspartate (R01397, EC 2.1.3.2). Catalysed by aspartate carbamoyltransferase catalytic subunit: GCM125_29730.
- L-Aspartate => N-(L-Arginino)succinate. ATP + L-Citrulline + L-Aspartate <=> AMP + Diphosphate + N-(L-Arginino)succinate (R01954, EC 6.3.4.5). Catalysed by argininosuccinate synthase: argG (GCM125_30860).
